Starch and sucrose metabolism in Parabacteroides provencensis
Subsystem of 1944636.3 (emmamglass/ProbioticsAndWomensHealth), a genome-scale metabolic model of Parabacteroides provencensis. It holds 9 reactions and 17 genes.
The model file names no subsystems; reactions are grouped by the subsystem or pathway that their identifiers have in BiGG, VMH, KEGG or MetaCyc, so a group may be only a fragment of its pathway.
Identifiers like mfj:MFLOJ_43510 are KEGG genes, often of other species, which seem to stand in for this genome's matching genes.

- UDPglucuronate <=> UDPgalacturonate in the cytosol. UDP glucuronic epimerase (EC 5.1.3.6), encoded by mfj:MFLOJ_43510 or deo:CAY53_10930.
- D-Glucoside + H2O <=> ROH + D-Glucose in the cytosol. D-Glucoside glucohydrolase (EC 3.2.1.21), encoded by cja:CJA_1140 or pary:A4V02_09075 or cell:CBR65_08560 or bvs:BARVI_10635 or mgk:FSB76_24815.
- CELB + H2O <=> 2 beta-D-Glucose in the cytosol. Cellobiose Glucohydrolase (EC 3.2.1.21), encoded by cja:CJA_1140 or pary:A4V02_09075 or cell:CBR65_08560 or bvs:BARVI_10635 or mgk:FSB76_24815.
- H+ + UDPglucuronate => UDP-xylose + CO2 in the cytosol. Udp-Glucuronate Decarboxylase (EC 4.1.1.35), encoded by mbas:ALGA_2116.
- Amylose + Glucose-1-phosphate <=> Phosphate + Starch in the cytosol. 1,4-alpha-D-Glucan:orthophosphate alpha-D-glucosyltransferase (EC 2.4.1.1), encoded by osp:Odosp_0296 or parc:CI960_15645 or parc:CI960_03120.
- Maltose + H2O <=> 2 ALPHA-D-GLUCOSE in the cytosol. maltose glucohydrolase (EC 3.2.1.20), encoded by parc:CI960_12325.
- H2O + Sucrose <=> ALPHA-D-GLUCOSE + FRUCTOSE in the cytosol. R06088 (EC 3.2.1.20, 3.2.1.26, 3.2.1.48), encoded by parc:CI960_12325.
- FRUCTOSE + ATP <=> ADP + H+ + 6-O-phosphonato-beta-D-fructofuranose in the cytosol. Hexokinase (EC 2.7.1.1, 2.7.1.4), encoded by pdi:BDI_3374 or pdi:BDI_2901 or bme:BMEI1779.
- beta-D-Glucose 1-phosphate <=> beta-D-Glucose 6-phosphate in the cytosol. beta-D-Glucose 1-phosphate 1,6-phosphomutase (EC 5.4.2.6), encoded by osp:Odosp_1467 or dys:G7050_16085.